RNA processing > RNA modification > N6-threonylcarbamoylation > KEOPS/EKC threonylcarbamoyl-AMP synthase complex
Ceratophyllum demersum, MapMan bin assignment (PLAZA 5.0)

Identifier: 16.5.2.2
Parent bin: RNA processing > RNA modification > N6-threonylcarbamoylation
Child terms with annotated genes: RNA processing > RNA modification > N6-threonylcarbamoylation > KEOPS/EKC threonylcarbamoyl-AMP synthase complex > component BUD32 (1); RNA processing > RNA modification > N6-threonylcarbamoylation > KEOPS/EKC threonylcarbamoyl-AMP synthase complex > component CGI121 (1); RNA processing > RNA modification > N6-threonylcarbamoylation > KEOPS/EKC threonylcarbamoyl-AMP synthase complex > component PCC1 (1)

RNA processing > RNA modification > N6-threonylcarbamoylation > KEOPS/EKC threonylcarbamoyl-AMP synthase complex > component BUD32 (1):
- CDE04G0604

RNA processing > RNA modification > N6-threonylcarbamoylation > KEOPS/EKC threonylcarbamoyl-AMP synthase complex > component CGI121 (1):
CDE08G0295

RNA processing > RNA modification > N6-threonylcarbamoylation > KEOPS/EKC threonylcarbamoyl-AMP synthase complex > component PCC1 (1):
- CDE11G0760
